Pathway: Nucleocytoplasmic transport - Mesitornis unicolor (brown roatelo)
KEGG pathway mui03013
Organism: Mesitornis unicolor (brown roatelo) (Eukaryotes > Animals > Birds > other Neoaves)
The steps and any description are KEGG's general ones. This genome's genes are matched to them by orthology.
Class: Genetic Information Processing > Translation

## Genes
- AAAS (104542951): aladin [K14320]
- NUP42 (104541892): nucleoporin-like protein 2 [K14321]
- GLE1 (104548628): nucleoporin GLE1 [K18723]
- 104545060: ATP-dependent RNA helicase DDX19B isoform X1 [K18655; EC 5.6.2.7]
- RAE1 (104533799): mRNA export factor [K14298]
- NUP214 (104539338): nuclear pore complex protein Nup214 [K14317]
- NUP88 (104541466): nuclear pore complex protein Nup88 [K14318]
- RANBP2 (104535839): E3 SUMO-protein ligase RanBP2 [K12172; EC 2.3.2.-]
- RANGAP1 (104540145): ran GTPase-activating protein 1 [K14319]
- UBE2I (104534780): SUMO-conjugating enzyme UBC9 [K10577]
- SUMO1 (104535136): small ubiquitin-related modifier 1 [K12160]
- 104535439: small ubiquitin-related modifier 2 [K12160]
- NUP160 (104539752): nuclear pore complex protein Nup160 [K14303]
- NUP85 (104536275): nuclear pore complex protein Nup85 [K14304]
- SEC13 (104536048): protein SEC13 homolog [K14004]
- NUP107 (104537577): nuclear pore complex protein Nup107 [K14301]
- NUP133 (104533485): nuclear pore complex protein Nup133 [K14300]
- SEH1L (104545900): nucleoporin SEH1 [K14299]
- NUP43 (104547433): nucleoporin Nup43 [K14305]
- NUP37 (104534357): nucleoporin Nup37 [K14302]
- AHCTF1 (104544063): protein ELYS [K25129]
- 104537371: LOW QUALITY PROTEIN: nuclear pore glycoprotein p62-like [K14306]
- NUP58 (104543822): LOW QUALITY PROTEIN: nucleoporin p58/p45 [K14307]
- NUP54 (104542038): LOW QUALITY PROTEIN: nucleoporin p54 [K14308]
- NUP205 (104543010): LOW QUALITY PROTEIN: nuclear pore complex protein Nup205 [K14310]
- NUP188 (104541320): nucleoporin NUP188 homolog [K14311]
- NUP155 (104545785): nuclear pore complex protein Nup155 [K14312]
- NUP93 (104547204): nuclear pore complex protein Nup93 [K14309]
- NUP35 (104543230): nucleoporin NUP53 isoform X1 [K14313]
- NDC1 (104533433): nucleoporin NDC1 [K14315]
- NUP210 (104546050): nuclear pore membrane glycoprotein 210 [K14314]
- POM121 (104539272): nuclear envelope pore membrane protein POM 121 [K14316]
- TMEM33 (104547582): transmembrane protein 33 [K20724]
- TPR (104540343): nucleoprotein TPR [K09291]
- NUP50 (104537579): nuclear pore complex protein Nup50 [K14295]
- 104533503: nuclear pore complex protein Nup153-like [K14296]
- 104544853: LOW QUALITY PROTEIN: sentrin-specific protease 2-like [K03345; EC 3.4.22.68]
- 104547313: importin subunit alpha-5 [K23940]
- KPNA2 (104534391): importin subunit alpha-1 [K15043]
- 104537482: importin subunit alpha-5-like [K15043]
- KPNA4 (104534109): importin subunit alpha-3 [K23583]
- KPNA3 (104541009): importin subunit alpha-4 [K23583]
- KPNA5 (104534042): importin subunit alpha-6 isoform X1 [K15042]
- KPNA6 (104547366): importin subunit alpha-7 [K15042]
- KPNB1 (104545029): importin subunit beta-1 [K14293]
- 104542284: LOW QUALITY PROTEIN: transportin-1-like [K18752]
- IPO5 (104543560): importin-5 [K20222]
- IPO7 (104543885): importin-7 [K20223]
- IPO8 (104541258): importin-8 [K18755]
- IPO9 (104546518): importin-9 [K20224]
- IPO11 (104545539): LOW QUALITY PROTEIN: importin-11 [K25201]
- IPO13 (104544935): importin-13 [K25202]
- SNUPN (104539883): snurportin-1 [K13151]
- XPO1 (104544596): exportin-1 [K14290]
- CSE1L (104533762): exportin-2 isoform X1 [K18423]
- XPOT (104534011): exportin-T [K14288]
- XPO4 (104548822): exportin-4 [K25203]
- XPO5 (104548106): exportin-5 [K14289]
- XPO6 (104544222): exportin-6 [K25204]
- XPO7 (104537558): exportin-7 [K18460]
- RAN (104537207): GTP-binding nuclear protein Ran [K07936]
- EEF1A2 (104536492): elongation factor 1-alpha 2 [K03231]
- EEF1A1 (104534757): elongation factor 1-alpha 1 [K03231]
- PHAX (104535066): phosphorylated adapter RNA export protein [K14291]
- NCBP1 (104546690): nuclear cap-binding protein subunit 1 [K12882]
- NCBP2 (104535167): nuclear cap-binding protein subunit 2 [K12883]
- 104535161: nuclear cap-binding protein subunit 2 [K12883]
- NMD3 (104536906): 60S ribosomal export protein NMD3 [K07562]
- 104539554: protein mago nashi homolog [K12877]
- CASC3 (104540508): LOW QUALITY PROTEIN: protein CASC3 [K14323]
- SAP18 (104543750): histone deacetylase complex subunit SAP18 [K14324]
- 104538411: RNA-binding protein with serine-rich domain 1 [K14325]
- PNN (104540734): pinin [K13114]
- UPF1 (104533783): regulator of nonsense transcripts 1 [K14326; EC 5.6.2.5, 5.6.2.3]
- UPF2 (104533291): regulator of nonsense transcripts 2 [K14327]
- UPF3B (104542847): regulator of nonsense transcripts 3B [K14328]
- UPF3A (104534131): regulator of nonsense transcripts 3A [K14328]
- NXT2 (104537035): NTF2-related export protein 2 [K14285]
- SRRM1 (104534359): serine/arginine repetitive matrix protein 1 [K13171]
- THOC1 (104542308): THO complex subunit 1 [K12878]
- THOC2 (104546218): THO complex subunit 2 [K12879]
- THOC5 (104544404): THO complex subunit 5 homolog [K13174]
- THOC7 (104535198): THO complex subunit 7 homolog [K13176]
- THOC3 (104541305): THO complex subunit 3 [K12880]
